A KEGG organism pathway
Organism: Brachybacterium huguangmaarense (Prokaryotes > Bacteria > Actinomycetota > Brachybacterium)
The steps and any description are KEGG's general ones. This genome's genes are matched to them by orthology.

Reactions:
1D-myo-Inositol 3-phosphate => myo-Inositol. 1D-myo-Inositol 3-phosphate + H2O <=> myo-Inositol + Orthophosphate (R01187, EC 3.1.3.25). Catalysed by myo-inositol-1(or 4)-monophosphatase: BRM3_13675.
Inositol 1-phosphate => myo-Inositol. Inositol 1-phosphate + H2O <=> myo-Inositol + Orthophosphate (R01185, EC 3.1.3.25). Catalysed by myo-inositol-1(or 4)-monophosphatase: BRM3_13675.
myo-Inositol <=> 2,4,6/3,5-Pentahydroxycyclohexanone. myo-Inositol + NAD+ <=> 2,4,6/3,5-Pentahydroxycyclohexanone + NADH + H+ (R01183, EC 1.1.1.18). Catalysed by myo-inositol 2-dehydrogenase / D-chiro-inositol 1-dehydrogenase: BRM3_03620.
2,4,6/3,5-Pentahydroxycyclohexanone <=> 3D-3,5/4-Trihydroxycyclohexane-1,2-dione. 2,4,6/3,5-Pentahydroxycyclohexanone <=> 3D-3,5/4-Trihydroxycyclohexane-1,2-dione + H2O (R02782, EC 4.2.1.44). Catalysed by inosose dehydratase: BRM3_03665.
3D-3,5/4-Trihydroxycyclohexane-1,2-dione => 5-Deoxy-D-glucuronate. 3D-3,5/4-Trihydroxycyclohexane-1,2-dione + H2O <=> 5-Deoxy-D-glucuronate (R08603, EC 3.7.1.22). Catalysed by 3D-(3,5/4)-trihydroxycyclohexane-1,2-dione acylhydrolase (decyclizing): iolD (BRM3_03655).
5-Deoxy-D-glucuronate <=> 2-Deoxy-5-keto-D-gluconic acid (R08503, EC 5.3.1.30). Catalysed by 5-deoxy-glucuronate isomerase: iolB (BRM3_03625).
2-Deoxy-5-keto-D-gluconic acid => 2-Deoxy-5-keto-D-gluconic acid 6-phosphate. 2-Deoxy-5-keto-D-gluconic acid + ATP <=> 2-Deoxy-5-keto-D-gluconic acid 6-phosphate + ADP (R05661, EC 2.7.1.92). Catalysed by 5-dehydro-2-deoxygluconokinase: iolC (BRM3_03635).
3-Oxopropanoate => Acetyl-CoA. 3-Oxopropanoate + CoA + NAD+ <=> Acetyl-CoA + CO2 + NADH + H+ (R00705, EC 1.2.1.18, 1.2.1.27). Catalysed by malonate-semialdehyde dehydrogenase (acetylating) / methylmalonate-semialdehyde dehydrogenase: BRM3_03660.
3-Oxopropanoate => Acetyl-CoA. 3-Oxopropanoate + CoA + NADP+ <=> Acetyl-CoA + CO2 + NADPH + H+ (R00706, EC 1.2.1.18). Catalysed by malonate-semialdehyde dehydrogenase (acetylating) / methylmalonate-semialdehyde dehydrogenase: BRM3_03660.
Glycerone phosphate => D-Glyceraldehyde 3-phosphate. D-Glyceraldehyde 3-phosphate <=> Glycerone phosphate (R01015, EC 5.3.1.1). Catalysed by triosephosphate isomerase (TIM): tpiA (BRM3_12420).
myo-Inositol 4-phosphate => myo-Inositol. myo-Inositol 4-phosphate + H2O <=> myo-Inositol + Orthophosphate (R01186, EC 3.1.3.25). Catalysed by myo-inositol-1(or 4)-monophosphatase: BRM3_13675.
1D-chiro-Inositol <=> 1-Keto-D-chiro-inositol. 1D-chiro-Inositol + NAD+ <=> 1-Keto-D-chiro-inositol + NADH + H+ (R09951, EC 1.1.1.369). Catalysed by myo-inositol 2-dehydrogenase / D-chiro-inositol 1-dehydrogenase: BRM3_03620.

This pathway is Inositol phosphate metabolism - Brachybacterium huguangmaarense.
KEGG pathway bhq00562
Class: Metabolism > Carbohydrate metabolism
